A KEGG organism pathway
Organism: Thermococcus piezophilus (Prokaryotes > Archaea > Methanobacteriota > Thermococcus)
Derived from the reference map by orthology, which does not show that the pathway is active here.

## Reactions
* L-Tyrosine <=> 3-(4-Hydroxyphenyl)pyruvate. L-Tyrosine + 2-Oxoglutarate <=> 3-(4-Hydroxyphenyl)pyruvate + L-Glutamate (R00734, EC 2.6.1.1, 2.6.1.9). Catalysed by aspartate aminotransferase: A7C91_01730; histidinol-phosphate aminotransferase: A7C91_09500, A7C91_10615.

This pathway is Novobiocin biosynthesis - Thermococcus piezophilus.
KEGG pathway tpie00401
Class: Metabolism > Biosynthesis of other secondary metabolites
